Pentose and glucuronate interconversion in Chitinophaga tropicalis

Class: Carbohydrate metabolism. Proteins placed by automatic annotation (unreviewed entries).

Member: glucuronate isomerase (EC 5.3.1.12). Genes: uxaC (GO493_10095, A0A7K1U2N0)
  D-glucuronate = D-fructuronate [RHEA:13049]
  aldehydo-D-galacturonate = keto-D-tagaturonate [RHEA:27702]
Member: mannonate dehydratase (EC 4.2.1.8). Genes: uxuA (GO493_18480, A0A7K1U8D9), uxuA (GO493_22655, A0A7K1U9U3)
  D-mannonate = 2-dehydro-3-deoxy-D-gluconate + H2O [RHEA:20097]
Member: glucuronate isomerase (EC 5.3.1.12). Genes: uxaC (GO493_20865, A0A7K1U8T8)
  aldehydo-D-galacturonate = keto-D-tagaturonate [RHEA:27702]
  D-glucuronate = D-fructuronate [RHEA:13049]
